AGORA2 Parascardovia denticolens F0305: Purine catabolism
Organism: Parascardovia denticolens F0305
3 reactions and 7 genes.
Reactions are grouped by the subsystem they have in other AGORA2 strains.

1. 5aizc decarboxylase, EC 4.1.1.21
   5-amino-1-(5-phospho-D-ribosyl)imidazole-4-carboxylate + H+ => 5-amino-1-(5-phospho-D-ribosyl)imidazole + CO2  (cytoplasm)
   Genes: (HMPREF9017_RS05205 and HMPREF9017_RS05210) or HMPREF9017_RS05205 or HMPREF9017_RS05210

2. adenosine hydrolase, EC 3.2.2.8
   Adenosine + H2O => Adenine + D-ribose  (cytoplasm)
   Genes: HMPREF9017_RS02990 or HMPREF9017_RS07635 or HMPREF9017_RS01285

3. xanthine phosphoribosyltransferase, EC 2.4.2.22, 2.4.2.8
   5-Phospho-alpha-D-ribose 1-diphosphate + Xanthine => Diphosphate + Xanthosine 5-phosphate  (cytoplasm)
   Genes: HMPREF9017_RS02570 or HMPREF9017_RS03770